Target: HNMT
Organism: Homo sapiens
Evidence: text mining, prediction, high-throughput screens or automatic expansion of pathway diagrams; not curated as such by hand
Identifier: P50135
Protein name: Histamine N-methyltransferase

Text-mined or predicted regulation:
ASCL1 (Achaete-scute homolog 1) induces transcription of HNMT [ExTRI; PMID 16882982]
ESR2 (Estrogen receptor beta) induces transcription of HNMT [ExTRI; PMID 20155458]
EZH2 (Histone-lysine N-methyltransferase EZH2) induces transcription of HNMT [ExTRI; PMID 23933322]
STAT1 (Signal transducer and activator of transcription 1-alpha/beta) regulates transcription of HNMT [ENCODE-distal, PAZAR, DoRothEA confidence D; PMID 17558387]
Transcription factors without a cited paper, each regulates transcription of HNMT: ATF4, CDX2, GATA6, HHEX, IRF1, MBD4, MYBL2, ZNF175 [ReMap, DoRothEA confidence D]; CCNT2, CEBPB, JUNB, JUND, MYC, REST, SIRT6, SPI1, TAL1 [ENCODE-distal]; CEBPA [PAZAR, ReMap, DoRothEA confidence B]; CTCF, E2F1, EGR1, FOS, GATA3, PRDM14, RUNX1, SOX2, TFAP2C, TP53 [PAZAR, DoRothEA confidence D]; EP300, JUN [ENCODE-distal, ENCODE-proximal]; FOXA1 [ENCODE-proximal, PAZAR, DoRothEA confidence D]; FOXA2 [ENCODE-proximal, ReMap, DoRothEA confidence D]; GATA2 [ENCODE-distal, PAZAR, DoRothEA confidence D]; HNF4A [ENCODE-proximal, HOCOMOCO, PAZAR, DoRothEA confidence C]; HNF4G, SP1, TCF4 [ENCODE-proximal]; MITF [ARACNe-GTEx, PAZAR, DoRothEA confidence D]